Glycine, serine and threonine metabolism - Pseudolysobacter antarcticus
KEGG pathway xbc00260
Organism: Pseudolysobacter antarcticus (Prokaryotes > Bacteria > other Gammaproteobacteria > Pseudolysobacter)
The steps and any description are KEGG's general ones. This genome's genes are matched to them by orthology.
Only part of this genome's gene assignments is listed here.
Class: Metabolism > Amino acid metabolism

Serine is derived from 3-phospho-D-glycerate, an intermediate of glycolysis, and glycine is derived from serine. Threonine is an essential amino acid, which animals cannot synthesize. In bacteria and plants, threonine is derived from aspartate.

## Threonine biosynthesis, aspartate => homoserine => threonine (module M00018, complete in this genome)
Step 1: L-Aspartate => 4-Phospho-L-aspartate. ATP + L-Aspartate <=> ADP + 4-Phospho-L-aspartate (R00480, EC 2.7.2.4). Catalysed by bifunctional aspartokinase / homoserine dehydrogenase 1: thrA (ELE36_13325); bifunctional diaminopimelate decarboxylase / aspartate kinase: ELE36_04530.
Step 2: 4-Phospho-L-aspartate => L-Aspartate 4-semialdehyde. L-Aspartate 4-semialdehyde + Orthophosphate + NADP+ <=> 4-Phospho-L-aspartate + NADPH + H+ (R02291, EC 1.2.1.11). Catalysed by aspartate-semialdehyde dehydrogenase: ELE36_14040.
Step 3: L-Aspartate 4-semialdehyde <=> L-Homoserine. L-Homoserine + NAD+ <=> L-Aspartate 4-semialdehyde + NADH + H+ (R01773, EC 1.1.1.3). Catalysed by bifunctional aspartokinase / homoserine dehydrogenase 1: thrA. Alternatively: L-Homoserine + NADP+ <=> L-Aspartate 4-semialdehyde + NADPH + H+ (R01775, EC 1.1.1.3). Catalysed by bifunctional aspartokinase / homoserine dehydrogenase 1: thrA.
Step 4: L-Homoserine => O-Phospho-L-homoserine. ATP + L-Homoserine <=> ADP + O-Phospho-L-homoserine (R01771, EC 2.7.1.39). Catalysed by homoserine kinase: ELE36_13330.
Step 5: O-Phospho-L-homoserine => L-Threonine. O-Phospho-L-homoserine + H2O <=> L-Threonine + Orthophosphate (R01466, EC 4.2.3.1). Catalysed by threonine synthase: ELE36_10965, ELE36_13335.

## Glycine cleavage system (module M00621, complete in this genome)
Step 1: Glycine + Lipoylprotein <=> [Protein]-S8-aminomethyldihydrolipoyllysine + CO2 (R03425, EC 1.4.4.2). Catalysed by glycine cleavage system P protein (glycine dehydrogenase) subunit 1: ELE36_03365; glycine cleavage system P protein (glycine dehydrogenase) subunit 2: ELE36_05770.
Step 2: [Protein]-S8-aminomethyldihydrolipoyllysine + Tetrahydrofolate <=> Dihydrolipoylprotein + 5,10-Methylenetetrahydrofolate + Ammonia (R04125, EC 2.1.2.10). Catalysed by glycine cleavage system T protein (aminomethyltransferase): gcvT (ELE36_03355).
Step 3: Dihydrolipoylprotein => Lipoylprotein. Dihydrolipoylprotein + NAD+ <=> Lipoylprotein + NADH + H+ (R03815, EC 1.8.1.4). Catalysed by dihydrolipoyl dehydrogenase: lpdA (ELE36_08900), lpdA (ELE36_17770).
Step 4: From the substrate of step 2: Glycine + Tetrahydrofolate => Ammonia + 5,10-Methylenetetrahydrofolate. Glycine + Tetrahydrofolate + NAD+ <=> 5,10-Methylenetetrahydrofolate + Ammonia + CO2 + NADH + H+ (R01221, EC 1.4.1.27). Catalysed by glycine cleavage system P protein (glycine dehydrogenase) subunit 1: ELE36_03365; glycine cleavage system P protein (glycine dehydrogenase) subunit 2: ELE36_05770; dihydrolipoyl dehydrogenase: lpdA; glycine cleavage system T protein (aminomethyltransferase): gcvT; glycine cleavage system H protein: gcvH (ELE36_03360).

## Cysteine biosynthesis, homocysteine + serine => cysteine (module M00338, complete in this genome)
Step 1: L-Serine + L-Homocysteine => L-Cystathionine. L-Serine + L-Homocysteine <=> L-Cystathionine + H2O (R01290, EC 4.2.1.22). Catalysed by cystathionine beta-synthase: ELE36_16655.
Step 2: L-Cystathionine <=> L-Cysteine. L-Cystathionine + H2O <=> L-Cysteine + Ammonia + 2-Oxobutanoate (R01001, EC 4.4.1.1). Catalysed by cystathionine gamma-lyase: ELE36_16645.

## Serine biosynthesis, glycerate-3P => serine (module M00020, partly present)
Step 1: 3-Phospho-D-glycerate <=> 3-Phosphonooxypyruvate. 3-Phospho-D-glycerate + NAD+ <=> 3-Phosphonooxypyruvate + NADH + H+ (R01513, EC 1.1.1.95). Catalysed by D-3-phosphoglycerate dehydrogenase / 2-oxoglutarate reductase: ELE36_08195.
Step 2: 3-Phosphonooxypyruvate <=> O-Phospho-L-serine. O-Phospho-L-serine + 2-Oxoglutarate <=> 3-Phosphonooxypyruvate + L-Glutamate (R04173, EC 2.6.1.52). Catalysed by phosphoserine aminotransferase: serC (ELE36_08190).
Step 3: O-Phospho-L-serine => L-Serine. Reaction R00582.

## Further reactions
Glycine <=> L-Serine. 5,10-Methylenetetrahydrofolate + Glycine + H2O <=> Tetrahydrofolate + L-Serine (R00945, EC 2.1.2.1). Catalysed by glycine hydroxymethyltransferase: ELE36_03560.
L-Serine => Pyruvate. L-Serine <=> Pyruvate + Ammonia (R00220, EC 4.3.1.17, 4.3.1.19). Catalysed by L-serine dehydratase: ELE36_16270; threonine dehydratase: ilvA (ELE36_06150), ELE36_19410.
L-Threonine <=> Glycine. L-Threonine <=> Glycine + Acetaldehyde (R00751, EC 4.1.2.48). Catalysed by threonine aldolase: ELE36_07655.
Glycine <=> L-2-Amino-3-oxobutanoic acid. Acetyl-CoA + Glycine <=> CoA + L-2-Amino-3-oxobutanoic acid (R00371, EC 2.3.1.29). Catalysed by glycine C-acetyltransferase: kbl (ELE36_05430).
Aminoacetone => Methylglyoxal. Aminoacetone + H2O + Oxygen <=> Methylglyoxal + Ammonia + Hydrogen peroxide (R02529, EC 1.4.3.4). Catalysed by monoamine oxidase: ELE36_12930.
Glycine <=> L-Allothreonine. L-Allothreonine <=> Glycine + Acetaldehyde (R06171, EC 4.1.2.48). Catalysed by threonine aldolase: ELE36_07655.
L-Threonine => 2-Oxobutanoate. L-Threonine <=> 2-Oxobutanoate + Ammonia (R00996, EC 4.3.1.19). Catalysed by threonine dehydratase: ilvA, ELE36_19410.
L-Threonine => L-2-Amino-3-oxobutanoic acid. L-Threonine + NAD+ <=> L-2-Amino-3-oxobutanoic acid + NADH + H+ (R01465, EC 1.1.1.103). Catalysed by threonine 3-dehydrogenase: ELE36_05440.
L-Serine => L-Cysteine. L-Serine + Hydrogen sulfide <=> L-Cysteine + H2O (R00891, EC 4.2.1.22). Catalysed by cystathionine beta-synthase: ELE36_16655.
L-Serine => Phosphatidylserine. CDP-diacylglycerol + L-Serine <=> CMP + Phosphatidylserine (R01800, EC 2.7.8.8). Catalysed by CDP-diacylglycerol---serine O-phosphatidyltransferase: pssA (ELE36_16490), pssA (ELE36_18195).
L-Serine => L-Tryptophan. L-Serine + Indoleglycerol phosphate <=> L-Tryptophan + D-Glyceraldehyde 3-phosphate + H2O (R02722, EC 4.2.1.20). Catalysed by tryptophan synthase alpha chain: ELE36_14010; tryptophan synthase beta chain: trpB (ELE36_14020).
2-Phospho-D-glycerate <=> 3-Phospho-D-glycerate (R01518, EC 5.4.2.12). Catalysed by 2,3-bisphosphoglycerate-independent phosphoglycerate mutase: ELE36_18585.

## Modules complete in this genome
Cysteine biosynthesis, homocysteine + serine => cysteine (M00338)
Threonine biosynthesis, aspartate => homoserine => threonine (M00018)
Glycine cleavage system (M00621)
